Organism: Marchantia polymorpha
Source: MapMan bin assignment (MapMan store resource 538)

Genes assigned to this bin (1):
- mapoly0058s0040

MapMan bin: Plant reproduction > gametogenesis > male gametophyt > E3 ubiquitin protein ligase (APD)
Identifier: 28.2.2.4
Parent bin: Plant reproduction > gametogenesis > male gametophyt
